A KEGG organism pathway
Organism: Litorivicinus lipolyticus (Prokaryotes > Bacteria > other Gammaproteobacteria > Litorivicinus)
Derived from the reference map by orthology, which does not show that the pathway is active here.

[Genes]
secY (GH975_09775): preprotein translocase subunit SecY [K03076]
secE (GH975_09940): preprotein translocase subunit SecE [K03073]
secG (GH975_02330): preprotein translocase subunit SecG [K03075]
secD (GH975_03635): protein translocase subunit SecD [K03072]
secF (GH975_03640): protein translocase subunit SecF [K03074]
yajC (GH975_03630): preprotein translocase subunit YajC [K03210]
yidC (GH975_00650): membrane protein insertase YidC [K03217]
secA (GH975_10290): preprotein translocase subunit SecA [K03070; EC 7.4.2.8]
secB (GH975_11860): protein-export chaperone SecB [K03071]
GH975_09500: signal recognition particle protein [K03106; EC 3.6.5.4]
ffs (GH975_05255): signal recognition particle sRNA small type [K01983]
ftsY (GH975_01055): signal recognition particle-docking protein FtsY [K03110]
tatA (GH975_01475): twin-arginine translocase TatA/TatE family subunit [K03116]
tatA (GH975_01515): twin-arginine translocase TatA/TatE family subunit [K03116]
tatB (GH975_01510): twin-arginine translocase subunit TatB [K03117]
tatC (GH975_01505): twin-arginine translocase subunit TatC [K03118]
lepB (GH975_09185): signal peptidase I [K03100; EC 3.4.21.89]
lspA (GH975_10120): signal peptidase II [K03101; EC 3.4.23.36]

Name of this pathway: Protein export - Litorivicinus lipolyticus
KEGG pathway llp03060
Class: Genetic Information Processing > Folding, sorting and degradation
